EMBL GEMs Oscillatoriales cyanobacterium JSC 12: Terpenoid backbone biosynthesis
Organism: Oscillatoriales cyanobacterium JSC 12
3 reactions and 2 genes.
The model file names no subsystems; reactions are grouped by the subsystem or pathway that their identifiers have in BiGG, VMH, KEGG or MetaCyc, so a group may be only a fragment of its pathway.

1. 2C-methyl-D-erythritol 2,4 cyclodiphosphate dehydratase
   2-C-methyl-D-erythritol 2,4-cyclodiphosphate + NADPH => 1-hydroxy-2-methyl-2-(E)-butenyl 4-diphosphate + H2O + NADP+  (cytosol)
   Genes: WP_009557209.1

2. 1-hydroxy-2-methyl-2-(E)-butenyl 4-diphosphate reductase (dmpp), EC 1.17.1.2
   H+ + 1-hydroxy-2-methyl-2-(E)-butenyl 4-diphosphate + NADPH => Dimethylallyl diphosphate + H2O + NADP+  (cytosol)
   Genes: WP_009768278.1

3. 1-hydroxy-2-methyl-2-(E)-butenyl 4-diphosphate reductase (ipdp), EC 1.17.1.2
   H+ + 1-hydroxy-2-methyl-2-(E)-butenyl 4-diphosphate + NADPH => H2O + Isopentenyl diphosphate + NADP+  (cytosol)
   Genes: WP_009768278.1